Type II secretion/Type IV pili in Luteipulveratus mongoliensis MN07-A0370

Genome GCF_001190945.1 (Actinomycetota); 1 of 27 orthologous groups present.

- GspO, Type II secretion system/type IV prepilin peptidase GspO/PulO/PilD (COG1989): VV02_RS22855 (WP_169787741.1, 206 aa)
Not found in this genome: EpsS (COG6003), FimT (COG4970), GspC (COG3031), GspD (COG1450), GspE (COG2804), GspF (COG1459), GspL (COG4972), GspM (COG3166), GspN (COG6001), GspO (COG2165), GspS (COG6002), ComE (COG4796), PulJ (COG4795), PilO (COG3167), FimV (COG3170), PilA (COG4969), PilE (COG4968), PilF (COG3063), PilJ (COG6004), PilT (COG2805), PilV (COG4967), PilW (COG4966), PilX (COG4726), PilY1 (COG3419), PilX2 (COG6006), PilY2 (COG6005)
